Organism: Durio zibethinus
Source: MapMan bin assignment (PLAZA 5.0)

Transport protein (1):
Duzib168G2364

Sulfhydryl oxidase (1):
Duzib052G0352

MapMan bin: Coenzyme metabolism > iron-sulfur cluster assembly machinery > mitochondrial ISC system > export machinery
Identifier: 7.11.2.3
Parent bin: Coenzyme metabolism > iron-sulfur cluster assembly machinery > mitochondrial ISC system
Child terms with annotated genes: Coenzyme metabolism > iron-sulfur cluster assembly machinery > mitochondrial ISC system > export machinery > transport protein (ATM) (1); Coenzyme metabolism > iron-sulfur cluster assembly machinery > mitochondrial ISC system > export machinery > sulfhydryl oxidase (ERV1) (1)
